N(7)-methylguanine-tRNA biosynthesis in Anaerotignum lactatifermentans DSM 14214

Class: tRNA modification. Proteins placed by automatic annotation (unreviewed entries).

Member: tRNA (guanine(46)-N(7))-methyltransferase (EC 2.1.1.33). Genes: trmB (SAMN02745138_00145, A0A1M6KFA2)
  guanosine(46) in tRNA + S-adenosyl-L-methionine = N(7)-methylguanosine(46) in tRNA + S-adenosyl-L-homocysteine [RHEA:42708]
